# Solute transport > carrier-mediated transport > DMT superfamily > NST-TPT group > nucleotide sugar transporter (ROCK)

Organism: Beta vulgaris
Source: MapMan bin assignment (PLAZA 5.0)

Genes assigned to this bin (1):
- EL10Ac6g15104

Identifier: 24.2.1.1.9
Parent bin: Solute transport > carrier-mediated transport > DMT superfamily > NST-TPT group
